RNA processing > mRNA silencing > miRNA pathway > miRNA biogenesis > regulatory protein (RCF3) of HYL1-phosphorylation
Oryza sativa Japonica Group, MapMan bin assignment (MapMan store resource 541)

Identifier: 16.5.2.1.4
Parent bin: RNA processing > mRNA silencing > miRNA pathway > miRNA biogenesis

Genes assigned to this bin (1):
- LOC4340961 (RNA-binding KH domain-containing protein RCF3)
